One subsystem of 16bestgem Pythium ultimum, a genome-scale metabolic model of Globisporangium ultimum: 4 reactions and 15 genes.

1. (R)-Mevalonate:NADP+ oxidoreductase (CoA acylating)
   2 NADP+ + CoA + (R)-mevalonate <-> 2 H+ + 2 NADPH + (S)-3-hydroxy-3-methylglutaryl-CoA  (cytosol)
   Genes: PYU1_T009556

2. (S)-3-Hydroxy-3-methylglutaryl-CoA acetoacetyl-CoA-lyase
   acetoacetyl-CoA + H2O + acetyl-CoA <-> H+ + CoA + (S)-3-hydroxy-3-methylglutaryl-CoA  (cytosol)
   Genes: (PYU1_T004796) or (PYU1_T011264) or (PYU1_T004537) or (PYU1_T009556)

3. Acetyl-CoA:acetyl-CoA C-acetyltransferase
   2 acetyl-CoA <-> acetoacetyl-CoA + CoA  (cytosol)
   Genes: (PYU1_T013722) or (PYU1_T011370) or (PYU1_T005713 and PYU1_T012991) or (PYU1_T011174) or (PYU1_T014816) or (PYU1_T012585) or (PYU1_T012991) or (PYU1_T005713) or (PYU1_T014179) or (PYU1_T004326)

4. Isopentenyl-diphosphate delta3-delta2-isomerase
   3-methylbut-3-en-1-yl diphosphate <-> prenyl diphosphate  (cytosol)
   Genes: (PYU1_T000443) or (PYU1_T013235)

Subsystem: mevalonate pathway III (archaea)